Organism: Cucumis sativus
Source: MapMan bin assignment (MapMan store resource 536)

Biosynthesis (19):
csav3_2g029410, csav3_3g013770, csav3_3g020640, csav3_3g035820, csav3_3g037780, csav3_3g045750, csav3_4g035760, csav3_5g034390, csav3_5g039210, csav3_6g003310, csav3_6g012720, csav3_6g013990, csav3_6g018570, csav3_6g031690, csav3_6g039600, csav3_7g001550, csav3_7g023250, csav3_7g028650, csav3_7g030990

Perception and signal transduction (33):
csav3_6g014900, csav3_1g014640, csav3_6g022600, csav3_3g016780, csav3_3g014970, csav3_4g029770, csav3_5g013000, csav3_5g031940, csav3_5g027850, csav3_3g040330, csav3_2g003430, csav3_4g036720, csav3_2g025170, csav3_4g001620, csav3_6g006510, csav3_2g007100, csav3_7g035290, csav3_1g001860, csav3_5g011030, csav3_6g008270, csav3_1g039330, csav3_6g005590, csav3_1g028690, csav3_1g031520, csav3_3g014010,
csav3_1g031510, csav3_ung033160, csav3_6g009450, csav3_3g023600, csav3_2g030700, csav3_5g024480, csav3_5g036740, csav3_6g034340

Conjugation and degradation (13):
csav3_5g006200, csav3_4g028910, csav3_4g036030, csav3_4g028950, csav3_2g029070, csav3_1g040510, csav3_7g008380, csav3_4g027750, csav3_3g040790, csav3_2g001450, csav3_7g008420, csav3_4g028960, csav3_1g040500

Transport (1):
csav3_4g007160

MapMan bin: Phytohormone action > cytokinin
Identifier: 11.4
Parent bin: Phytohormone action
Child terms with annotated genes: Phytohormone action > cytokinin > biosynthesis (19); Phytohormone action > cytokinin > perception and signal transduction (33); Phytohormone action > cytokinin > conjugation and degradation (13); Phytohormone action > cytokinin > transport (1)
